Organism: Nesospiza acunhae. Proteins placed by automatic annotation (unreviewed entries).

Sub-pathway: L-glutamate 5-semialdehyde from L-ornithine
Step 1 of 1: ornithine aminotransferase (EC 2.6.1.13). Genes: Oat (NESACU_R01558, A0A7K7RUT7)
  a 2-oxocarboxylate + L-ornithine = L-glutamate 5-semialdehyde + an L-alpha-amino acid [RHEA:13877]
  L-ornithine + 2-oxoglutarate = L-glutamate 5-semialdehyde + L-glutamate [RHEA:25160]

Sub-pathway: L-proline from L-glutamate 5-semialdehyde
Step 1 of 1: pyrroline-5-carboxylate reductase (EC 1.5.1.2). Genes: Pycr3 (NESACU_R05953, A0A7K7RQV0), Pycr2 (NESACU_R11209, A0A7K7SCR0)
  L-proline + NAD(+) = (S)-1-pyrroline-5-carboxylate + NADH + 2 H(+) [RHEA:14105]
  L-proline + NADP(+) = (S)-1-pyrroline-5-carboxylate + NADPH + 2 H(+) [RHEA:14109]

Pathway: L-proline biosynthesis (amino-acid biosynthesis) in Nesospiza acunhae.
